Pathway: Drug metabolism - cytochrome P450 - Pimephales promelas (fathead minnow)
KEGG pathway pprm00982
Organism: Pimephales promelas (fathead minnow) (Eukaryotes > Animals > Fishes > Cypriniformes)
Derived from the reference map by orthology, which does not show that the pathway is active here.
Class: Metabolism > Xenobiotics biodegradation and metabolism

Reactions:
- Morphine (BAN) => Morphine-3-glucuronide. Morphine + UDP-glucuronate <=> Morphine-3-glucuronide + UDP (R08262, EC 2.4.1.17). Catalysed by glucuronosyltransferase: 120462993, 120462994, 120466886, 120467027, 120467028, ugt5a1 (120469192), ugt5a5 (120469193), ugt5a2 (120469194), 120469683, ugt5g1 (120470231), 120472094, 120473876, 120473877, ugt5e1 (120473987), ugt5d1 (120476486), ugt1b1 (120480385), 120480387, 120480388, ugt5g2 (120481845), 120487361, ugt5f1 (120487573), 120488192.
- Morphine (BAN) => Morphine-6-glucuronide. Morphine + UDP-glucuronate <=> Morphine-6-glucuronide + UDP (R08263, EC 2.4.1.17). Catalysed by glucuronosyltransferase: 120462993, 120462994, 120466886, 120467027, 120467028, ugt5a1, ugt5a5, ugt5a2, 120469683, ugt5g1, 120472094, 120473876, 120473877, ugt5e1, ugt5d1, ugt1b1, 120480387, 120480388, ugt5g2, 120487361, ugt5f1, 120488192.
- Codeine (USP) => Codeine-6-glucuronide. UDP-glucuronate + Codeine <=> UDP + Codeine-6-glucuronide (R08261, EC 2.4.1.17). Catalysed by glucuronosyltransferase: 120462993, 120462994, 120466886, 120467027, 120467028, ugt5a1, ugt5a5, ugt5a2, 120469683, ugt5g1, 120472094, 120473876, 120473877, ugt5e1, ugt5d1, ugt1b1, 120480387, 120480388, ugt5g2, 120487361, ugt5f1, 120488192.
- Tamoxifen (INN) => Tamoxifen N-oxide. Tamoxifen + Oxygen + NADPH + H+ <=> Tamoxifen N-oxide + NADP+ + H2O (R08266, EC 1.14.13.8). Catalysed by dimethylaniline monooxygenase (N-oxide forming) / hypotaurine monooxygenase: si:dkey-239i20.2 (120493391), 120493392.
- Aldophosphamide => 4-Glutathionyl cyclophosphamide. Aldophosphamide + Glutathione <=> 4-Glutathionyl cyclophosphamide + H2O (R08280, EC 2.5.1.18). Catalysed by glutathione S-transferase: mgst2 (120461023), gstt2 (120470430), gstr (120475246), 120475248, mgst1.1 (120476913), mgst1.2 (120477177), mgst3b (120479428), 120479445, 120479446, mgst3a (120480910), 120483215, gstt1a (120484859), gstt1b (120490716), 120492252, 120492387; glutathione S-transferase kappa 1: 120484754; glutathione S-transferase P: gstp1.2 (120465393).
- Aldophosphamide => Alcophosphamide. Aldophosphamide + NADH + H+ <=> Alcophosphamide + NAD+ (R08281, EC 1.1.1.1). Catalysed by S-(hydroxymethyl)glutathione dehydrogenase / alcohol dehydrogenase: adh5 (120460827), 120474335, 120479546.
- Aldophosphamide => Carboxyphosphamide. Aldophosphamide + NAD+ + H2O <=> Carboxyphosphamide + NADH + H+ (R08282, EC 1.2.1.5). Catalysed by aldehyde dehydrogenase (NAD(P)+): aldh3b4 (120470326), aldh3b1 (120490331).
- Aldophosphamide => Carboxyphosphamide. Aldophosphamide + NADP+ + H2O <=> Carboxyphosphamide + NADPH + H+ (R08283, EC 1.2.1.5). Catalysed by aldehyde dehydrogenase (NAD(P)+): aldh3b4, aldh3b1.
- 2-Phenyl-1,3-propanediol monocarbamate => 3-Carbamoyl-2-phenylpropionaldehyde. 2-Phenyl-1,3-propanediol monocarbamate + NAD+ <=> 3-Carbamoyl-2-phenylpropionaldehyde + NADH + H+ (R08306, EC 1.1.1.1). Catalysed by S-(hydroxymethyl)glutathione dehydrogenase / alcohol dehydrogenase: adh5, 120474335, 120479546.
- 3-Carbamoyl-2-phenylpropionaldehyde => 3-Carbamoyl-2-phenylpropionic acid. 3-Carbamoyl-2-phenylpropionaldehyde + NAD+ + H2O <=> 3-Carbamoyl-2-phenylpropionic acid + NADH + H+ (R08307, EC 1.2.1.5). Catalysed by aldehyde dehydrogenase (NAD(P)+): aldh3b4, aldh3b1.
- 4-Hydroxy-5-phenyltetrahydro-1,3-oxazin-2-one => 5-Phenyl-1,3-oxazinane-2,4-dione. 4-Hydroxy-5-phenyltetrahydro-1,3-oxazin-2-one + NAD+ <=> 5-Phenyl-1,3-oxazinane-2,4-dione + NADH + H+ (R08310, EC 1.1.1.1). Catalysed by S-(hydroxymethyl)glutathione dehydrogenase / alcohol dehydrogenase: adh5, 120474335, 120479546.
- Didemethylcitalopram => Citalopram aldehyde. Didemethylcitalopram + H2O + Oxygen <=> Citalopram aldehyde + Ammonia + Hydrogen peroxide (R08348, EC 1.4.3.4). Catalysed by monoamine oxidase: si:ch211-127i16.2 (120482213), maoa (120482326).
- Citalopram aldehyde => Citalopram propionic acid. Citalopram aldehyde + H2O + Oxygen <=> Citalopram propionic acid + Hydrogen peroxide (R08349, EC 1.2.3.1). Catalysed by aldehyde oxidase: aox6 (120486809), aox5 (120486811).
- Demethylcitalopram => Citalopram aldehyde. Demethylcitalopram + Oxygen + H2O <=> Citalopram aldehyde + Methylamine + Hydrogen peroxide (R08347, EC 1.4.3.4). Catalysed by monoamine oxidase: si:ch211-127i16.2, maoa.
- Citalopram (USP/INN) => Citalopram aldehyde. Citalopram + Oxygen + H2O <=> Citalopram aldehyde + Dimethylamine + Hydrogen peroxide (R08346, EC 1.4.3.4). Catalysed by monoamine oxidase: si:ch211-127i16.2, maoa.
